Organism: Dictyostelium discoideum

Inferred computationally, by protein orthology, from the curated human pathway; names of forms and residue numbers follow that pathway's proteins.

Steps in order:

1. Recruitment of LIG3:XRCC1 complex to the site of repair by POLB
Reaction: POLB:SSB-gap-dsDNA + LIG3:XRCC1 → LIG3:XRCC1:POLB:SSB-gap-dsDNA
Location: nucleoplasm
Where:
  POLB:SSB-gap-dsDNA = complex of POLB, Ghost homologue of SSB-gap-dsDNA
  LIG3:XRCC1 = complex of LIG3, XRCC1
  LIG3:XRCC1:POLB:SSB-gap-dsDNA = complex of POLB:SSB-gap-dsDNA, LIG3:XRCC1
References, PMID: 8978692, 17118717
Follows, from another pathway: Excision of the abasic sugar phosphate (5'dRP) residue at the single strand break
Next: step 2

2. Resynthesis of excised residue by POLB
Reaction: LIG3:XRCC1:POLB:SSB-gap-dsDNA + dNTP → LIG3:XRCC1:POLB:SSB-dsDNA + PPi
Location: nucleoplasm
Catalysed by: LIG3:XRCC1:POLB:SSB-gap-dsDNA, DNA-directed DNA polymerase activity (active unit: POLB) (EC 2.7.7.7)
Where:
  dNTP = 2'-deoxyribonucleoside triphosphate
  LIG3:XRCC1:POLB:SSB-dsDNA = complex of Ghost homologue of SSB-dsDNA, POLB, LIG3:XRCC1
References, PMID: 8978692
Next: step 3

3. LIG3-mediated DNA ligation via the single-nucleotide replacement pathway
Reaction: LIG3:XRCC1:POLB:SSB-dsDNA → LIG3:XRCC1:POLB:dsDNA
Location: nucleoplasm
Catalysed by: LIG3:XRCC1:POLB:SSB-dsDNA, DNA ligase activity (active unit: LIG3) (EC 6.5.1)
Where:
  LIG3:XRCC1:POLB:dsDNA = complex of POLB, Ghost homologue of dsDNA, LIG3:XRCC1
References, PMID: 8978692

Participating genes (sub-pathways included) (4): apeA, lig3, polB, xrcc1

These steps make up the pathway: Resolution of AP sites via the single-nucleotide replacement pathway
Reactome R-DDI-110381; GO: base-excision repair, gap-filling (GO:0006287)

Part of: Resolution of Abasic Sites (AP sites)
Child pathways:
- Abasic sugar-phosphate removal via the single-nucleotide replacement pathway

References, PMID: 10583946